MapMan bin: Cytoskeleton organisation > endoplasmic reticulum-cytoskeleton-plasma membrane interface
Species: Populus trichocarpa
Database: MapMan bin assignment (PLAZA 5.0)
Identifier: 20.7
Parent bin: Cytoskeleton organisation
Child terms with annotated genes: Cytoskeleton organisation > endoplasmic reticulum-cytoskeleton-plasma membrane interface > contact site protein (VAP27) (10); Cytoskeleton organisation > endoplasmic reticulum-cytoskeleton-plasma membrane interface > actin-binding protein (NET3) (1)

Cytoskeleton organisation > endoplasmic reticulum-cytoskeleton-plasma membrane interface > contact site protein (VAP27) (10):
LOC18094564, LOC18094566, LOC18098887, LOC18102321, LOC18105191, LOC7453954, LOC7453956, LOC7471620, LOC7471658, LOC7473901

Cytoskeleton organisation > endoplasmic reticulum-cytoskeleton-plasma membrane interface > actin-binding protein (NET3) (1):
LOC7491326
